Organism: Spirosoma arboris. Proteins placed by automatic annotation (unreviewed entries).

Sub-pathway: pyridoxine 5'-phosphate from D-erythrose 4-phosphate
Step 5 of 5: pyridoxine 5'-phosphate synthase (EC 2.6.99.2). Genes: pdxJ (GO755_06185, A0A7K1S716)
  3-amino-2-oxopropyl phosphate + 1-deoxy-D-xylulose 5-phosphate = pyridoxine 5'-phosphate + phosphate + 2 H2O + H(+) [RHEA:15265]

Pathway: pyridoxine 5'-phosphate biosynthesis (cofactor biosynthesis) in Spirosoma arboris.
